AGORA2 Caecibacter massiliensis DSM 100188: NAD metabolism
Organism: Caecibacter massiliensis DSM 100188
14 reactions and 17 genes.

1. NAD diphosphatase, EC 3.6.1.22, 3.6.1.9
   H2O + NAD+ → AMP + 2 H+ + NMN  (cytosol)
   Genes: BQ2660_RS02895

2. nicotinamide-nucleotide adenylyltransferase, EC 2.7.7.1, 2.7.7.18
   ATP + H+ + NMN → NAD+ + Diphosphate  (cytosol)
   Genes: BQ2660_RS02065 or BQ2660_RS12045

3. Nicotinamide-D-Ribonucleotide Amidohydrolase, EC 3.5.1.42
   H2O + NMN ⇌ Ammonium + Nicotinate D-ribonucleotide  (cytosol)
   Genes: BQ2660_RS03045

4. Nicotinate-Nucleotide Adenylyltransferase, EC 2.7.7.1, 2.7.7.18
   ATP + H+ + Nicotinate D-ribonucleotide → Deamino-NAD+ + Diphosphate  (cytosol)
   Genes: BQ2660_RS12045 or BQ2660_RS02065

5. NAD synthase (nh3), EC 6.3.1.5, 6.3.5.1
   ATP + Deamino-NAD+ + Ammonium → AMP + H+ + NAD+ + Diphosphate  (cytosol)
   Genes: BQ2660_RS10645

6. Nicotinate-nucleotide dimethylbenzimidazole phosphoribosyltransferase, EC 2.4.2.21
   5,6-Dimethylbenzimidazole + Nicotinate D-ribonucleotide → N1-(5-Phospho-alpha-D-ribosyl)-5,6-dimethylbenzimidazole + H+ + Nicotinate  (cytosol)
   Genes: BQ2660_RS05015 or BQ2660_RS04975

7. nicotinic acid mononucleotide pyrophosphorylase, EC 6.3.4.21
   ATP + H2O + Nicotinate + 5-Phospho-alpha-D-ribose 1-diphosphate → ADP + Nicotinate D-ribonucleotide + phosphate + Diphosphate  (cytosol)
   Genes: BQ2660_RS10015

8. Nicotinate D-Ribonucleotide Phosphohydrolase, EC 3.1.3.-, 3.1.3.5
   H2O + Nicotinate D-ribonucleotide → Nicotinate D-ribonucleoside + phosphate  (cytosol)
   Genes: BQ2660_RS08130 or BQ2660_RS07915 or (BQ2660_RS00200 or BQ2660_RS08165 or BQ2660_RS00195)

9. nucleotide phosphatase, EC 2.4.2.1
   H+ + Nicotinate + alpha-D-Ribose 1-phosphate ⇌ Nicotinate D-ribonucleoside + phosphate  (cytosol)
   Genes: BQ2660_RS05675

10. NAPRTase, EC 2.4.2.11
   H+ + Nicotinate + 5-Phospho-alpha-D-ribose 1-diphosphate → Nicotinate D-ribonucleotide + Diphosphate  (cytosol)
   Genes: BQ2660_RS10015

11. NAD Kinase, EC 2.7.1.23
   ATP + NAD+ → ADP + H+ + NADP+  (cytosol)
   Genes: BQ2660_RS00505

12. NAD kinase (dTTP), EC 2.7.1.23
   dTTP + NAD+ → dTDP + H+ + NADP+  (cytosol)
   Genes: BQ2660_RS00505

13. Purine-Nucleoside Phosphorylase, EC 2.4.2.-, 2.4.2.1
   phosphate + N-Ribosylnicotinamide ⇌ H+ + Nicotinamide + alpha-D-Ribose 1-phosphate  (cytosol)
   Genes: BQ2660_RS05675 or BQ2660_RS08135

14. nicotinamidase, EC 3.5.1.19
   H2O + Nicotinamide → Nicotinate + Ammonium  (cytosol)
   Genes: BQ2660_RS04780